L-methionine degradation II

Organism: Zea mays Ki3
Source: MaizeGDB_E2P2_Ki3 E2P2 pathway table (computationally predicted pathway/genome database)

Identifier: PWY-701
Pathway class: L-methionine Degradation
Linked pathways: 2-oxobutanoate -> 2-oxobutanoate degradation I
Evidence in the reference record: computational

Summary (from the reference record of this pathway):
Methionine can be catabolized by three

Reactions in order:
1. L-methionine => methanethiol + (Z)-2-aminobutenoate + H+ (RXN-14301)
   no enzyme is linked to this step in the database
2. (Z)-2-aminobutenoate => 2-iminobutanoate (RXN-15121; spontaneous)
3. 2-iminobutanoate + H2O => 2-oxobutanoate + ammonium (EC 3.5.99.10; RXN-15123; spontaneous)
   enzyme: 2-iminobutanoate/2-iminopropanoate deaminase, encoded by Zm00029ab338230

Genes (1): Zm00029ab338230
